MapMan bin: External stimuli response > carbon dioxide > sensing and signalling > signal transducer kinase (CBC)
Species: Daucus carota
Database: MapMan bin assignment (PLAZA 5.0)
Identifier: 26.2.1.4
Parent bin: External stimuli response > carbon dioxide > sensing and signalling

Genes assigned to this bin (2):
- DCAR_021680
- DCAR_031311
